Alternate Carbon Metabolism in Planomicrobium flavidum S5 TSA 19
Subsystem of EMBL GEMs Planomicrobium flavidum S5 TSA 19, a genome-scale metabolic model of Planomicrobium flavidum S5 TSA 19. It holds 77 reactions and 62 genes.
The model file names no subsystems; reactions are grouped by the subsystem or pathway that their identifiers have in BiGG, VMH, KEGG or MetaCyc, so a group may be only a fragment of its pathway.

1. S-Propane-1,2-diol facilitated transport (12PPDt)
   (S)-Propane-1,2-diol [extracellular space] <-> (S)-Propane-1,2-diol [cytosol]

2. Lacaldehyde reductase (S-propane-1,2-diol forming) (LCARS), EC 1.1.1.77
   H+ + L-Lactaldehyde + NADH <-> (S)-Propane-1,2-diol + NAD+  (cytosol)
   Genes: WP_088006563.1

3. 5-dehydro-D-gluconate reductase (5DGLCNR), EC 1.1.1.69
   5-Dehydro-D-gluconate + H+ + NADPH <-> D-Gluconate + NADP+  (cytosol)
   Genes: WP_088006041.1

4. Aldehyde dehydrogenase (propanal, NADP) (ALDD3y)
   H2O + NADP+ + Propanal -> 2 H+ + NADPH + Propionate (n-C3:0)  (cytosol)
   Genes: WP_088008701.1

5. Propionate kinase (PPAKr), EC 2.7.2.15
   ADP + Propanoyl phosphate <-> ATP + Propionate (n-C3:0)  (cytosol)
   Genes: WP_088006641.1

6. Aldehyde dehydrogenase (butanal, NAD) (ALDD4)
   Butanal + H2O + NAD+ -> Butyrate (n-C4:0) + 2 H+ + NADH  (cytosol)
   Genes: WP_088006180.1 or WP_088007091.1

7. Acetyl-CoA:butyrate-CoA transferase (BUTCT), EC 2.8.3.8
   Acetyl-CoA + Butyrate (n-C4:0) -> Acetate + Butanoyl-CoA  (cytosol)
   Genes: (WP_088005491.1 and WP_088009380.1) or (WP_088009377.1 and WP_088009380.1)

8. Allantoate amidohydrolase (ALLTAMH), EC 3.5.3.9
   Allantoate + 2 H+ + 2 H2O -> CO2 + 2 Ammonium + (-)-Ureidoglycolate  (cytosol)
   Genes: WP_088008851.1

9. N-acetyl-D-mannosamine kinase (AMANK), EC 2.7.1.60
   N-Acetyl-D-mannosamine + ATP -> N-Acetyl-D-mannosamine 6-phosphate + ADP + H+  (cytosol)
   Genes: WP_088006481.1

10. N-acetylmannosamine 6-phosphate epimerase (AMANAPEr), EC 5.1.3.9
   N-Acetyl-D-mannosamine 6-phosphate <-> N-Acetyl-D-glucosamine 6-phosphate  (cytosol)

11. L-fucose isomerase (ARABDI), EC 5.3.1.3
   D Arabinose <-> D-Ribulose  (cytosol)
   Genes: WP_088005992.1

12. Arginine deiminase (ARGDr), EC 3.5.3.6
   L-Arginine + H2O -> L-Citrulline + Ammonium  (cytosol)
   Genes: WP_088006103.1 or WP_088006696.1

13. 3,5-cyclic-nucleotide phosphodiesterase (CDGUNPD)
   H2O + Cyclic diguanosine monophosphate -> H+ + 5-Phosphoguanylyl(3->5)guanosine  (cytosol)
   Genes: WP_088005692.1 or WP_088006872.1 or WP_088006892.1 or WP_088008125.1 or WP_088008296.1 or WP_088008680.1

14. Cytidine hydrolase (CYTDH), EC 3.2.2.8
   Cytidine + H2O -> Cytosine + D-Ribose  (cytosol)
   Genes: WP_088007954.1

15. Ribokinase (RBK), EC 2.7.1.15
   ATP + D-Ribose -> ADP + H+ + Alpha-D-Ribose 5-phosphate  (cytosol)
   Genes: WP_088008207.1 or WP_088008557.1

16. Phosphopentomutase (PPM), EC 5.4.2, 5.4.2.2, 5.4.2.7
   Alpha-D-Ribose 1-phosphate <-> Alpha-D-Ribose 5-phosphate  (cytosol)
   Genes: WP_088007918.1

17. 2,4-dihydroxyhept-2-ene-1,7-dioic acid aldolase (DHEDAA), EC 4.1.2.52
   2,4-Dihydroxyhept-2-enedioate -> Pyruvate + Succinic semialdehyde  (cytosol)

18. Deoxyribokinase (DRBK), EC 2.7.1.15
   ATP + Deoxyribose -> 2-Deoxy-D-ribose 5-phosphate + ADP + H+  (cytosol)
   Genes: WP_088008557.1

19. Deoxyribose-phosphate aldolase (DRPA), EC 4.1.2.4
   2-Deoxy-D-ribose 5-phosphate -> Acetaldehyde + Glyceraldehyde 3-phosphate  (cytosol)
   Genes: WP_088008020.1

20. Aldehyde dehydrogenase (acetaldehyde, NAD) (ALDD2x), EC 1.2.1.5
   Acetaldehyde + H2O + NAD+ -> Acetate + 2 H+ + NADH  (cytosol)
   Genes: WP_088006180.1 or WP_088007091.1 or WP_088008701.1 or WP_088009399.1

21. Aldehyde dehydrogenase (acetaldehyde, NADP) (ALDD2y), EC 1.2.1.5
   Acetaldehyde + H2O + NADP+ -> Acetate + 2 H+ + NADPH  (cytosol)
   Genes: WP_088008701.1

22. Tagatose-bisphosphate aldolase (TGBPA), EC 4.1.2.40
   D-Tagatose 1,6-biphosphate <-> Dihydroxyacetone phosphate + Glyceraldehyde 3-phosphate  (cytosol)

23. Alkaline phosphatase (ALKP), EC 3.1.3.2
   Dihydroxyacetone phosphate + H2O -> Dihydroxyacetone + Phosphate  (cytosol)
   Genes: WP_088008256.1 or WP_088008341.1

24. Phosphopentomutase 2 (deoxyribose) (PPM2), EC 5.4.2.7
   2-Deoxy-D-ribose 1-phosphate <-> 2-Deoxy-D-ribose 5-phosphate  (cytosol)
   Genes: WP_088007918.1

25. Fructose-1-phosphate kinase (FRUK), EC 2.7.1.56
   ATP + D-Fructose 1-phosphate -> ADP + D-Fructose 1,6-bisphosphate + H+  (cytosol)
   Genes: WP_088006911.1

26. Galactokinase (GALKr), EC 2.7.1.6
   ATP + D-Galactose <-> ADP + Alpha-D-Galactose 1-phosphate + H+  (cytosol)
   Genes: WP_088009629.1

27. Glucarate dehydratase (GLCRD), EC 4.2.1.40
   D-Glucarate -> 5-Dehydro-4-deoxy-D-glucarate + H2O  (cytosol)
   Genes: WP_088006848.1

28. 5-dehydro-4-deoxyglucarate aldolase (GLCRAL), EC 4.1.2.20
   5-Dehydro-4-deoxy-D-glucarate -> 2-Hydroxy-3-oxopropanoate + Pyruvate  (cytosol)

29. Hydroxypyruvate isomerase (HPYRI), EC 5.3.1.22
   Hydroxypyruvate <-> 2-Hydroxy-3-oxopropanoate  (cytosol)
   Genes: WP_088006064.1

30. Galactitol-1-phosphate dehydrogenase (GLTPD), EC 1.1.1.251, 1.1.1.
   Galactitol 1-phosphate + NAD+ <-> H+ + NADH + D-Tagatose 6-phosphate  (cytosol)

31. Phosphofructokinase (PFK_2), EC 2.7.1.56
   ATP + D-Tagatose 6-phosphate -> ADP + H+ + D-Tagatose 1,6-biphosphate  (cytosol)
   Genes: WP_088006629.1

32. Glycerol dehydrogenase (GLYCDx), EC 1.1.1.6
   Glycerol + NAD+ -> Dihydroxyacetone + H+ + NADH  (cytosol)
   Genes: WP_088009329.1

33. Glycerol kinase (GLYK), EC 2.7.1.30
   ATP + Glycerol -> ADP + Glycerol 3-phosphate + H+  (cytosol)
   Genes: WP_088009611.1

34. Hexokinase (D-fructose:ATP) (HEX7), EC 2.7.1.4
   ATP + D-Fructose -> ADP + D-Fructose 6-phosphate + H+  (cytosol)
   Genes: WP_088009361.1

35. Mannose-6-phosphate isomerase (MAN6PI), EC 5.3.1.8
   D-Mannose 6-phosphate <-> D-Fructose 6-phosphate  (cytosol)

36. Hydroxypyruvate reductase (NADH) (HPYRRx), EC 1.1.1.81
   H+ + Hydroxypyruvate + NADH -> (R)-Glycerate + NAD+  (cytosol)
   Genes: WP_088008642.1

37. Hydroxypyruvate reductase (NADPH) (HPYRRy), EC 1.1.1.81
   H+ + Hydroxypyruvate + NADPH -> (R)-Glycerate + NADP+  (cytosol)
   Genes: WP_088008642.1

38. Ketoinositol reductase (INOSR)
   Myo-Inositol + NADP+ <-> H+ + NADPH + 2-Inosose  (cytosol)
   Genes: WP_088006683.1

39. Lactaldehyde dehydrogenase (LCADi), EC 1.2.1.22
   H2O + L-Lactaldehyde + NAD+ -> 2 H+ + L-Lactate + NADH  (cytosol)
   Genes: WP_088006180.1 or WP_088007091.1 or WP_088008701.1

40. Malate decarboxylating oxidoreductase (decarboxylating) (MALDDH), EC 1.1.1.83
   D-Malate + NAD+ -> CO2 + NADH + Pyruvate  (cytosol)
   Genes: WP_088007089.1

41. Maltodextrin glucosidase (maltoheptaose) (MLTG5), EC 3.2.1.20
   H2O + Maltoheptaose -> D-Glucose + Maltohexaose  (cytosol)
   Genes: WP_088005716.1

42. Maltodextrin glucosidase (maltohexaose) (MLTG4), EC 3.2.1.20
   H2O + Maltohexaose -> D-Glucose + Maltopentaose  (cytosol)
   Genes: WP_088005716.1

43. Maltodextrin glucosidase (maltopentaose) (MLTG3), EC 3.2.1.74
   H2O + Maltopentaose -> D-Glucose + Maltotetraose  (cytosol)
   Genes: WP_088005716.1

44. Maltodextrin glucosidase (maltotetraose) (MLTG2)
   H2O + Maltotetraose -> D-Glucose + Maltotriose  (cytosol)
   Genes: WP_088005716.1

45. Maltodextrin glucosidase (maltotriose) (MLTG1), EC 3.2.1.20
   H2O + Maltotriose -> D-Glucose + Maltose  (cytosol)
   Genes: WP_088005716.1

46. Maltose trehalose isomerase (MTI), EC 5.4.99.16
   Trehalose <-> Maltose  (cytosol)
   Genes: WP_088006067.1

47. Methylmalonyl-CoA mutase (MMM)
   Succinyl-CoA -> (S)-Methylmalonyl-CoA  (cytosol)
   Genes: WP_088006393.1

48. Methylmalonyl-CoA decarboxylase (MMCD), EC 4.1.1.9
   H+ + (S)-Methylmalonyl-CoA -> CO2 + Propanoyl-CoA  (cytosol)

49. Pyruvate synthase (POR3b)
   2-Oxobutanoate + CoA + Ferredoxin (oxidized form 4:2) <-> CO2 + H+ + Propanoyl-CoA + Ferredoxin (reduced form 4:2)  (cytosol)

50. 4-methyl-2-oxopentaoate dehydrogenase (ferredoxin) (VOR1b)
   4-Methyl-2-oxopentanoate + CoA + Ferredoxin (oxidized form 4:2) <-> CO2 + H+ + Isovaleryl-CoA + Ferredoxin (reduced form 4:2)  (cytosol)

51. 3-methyl-2-oxobutanoate dehydrogenase (ferredoxin) (VOR2b)
   3-Methyl-2-oxobutanoate + CoA + Ferredoxin (oxidized form 4:2) <-> CO2 + H+ + Isobutyryl-CoA + Ferredoxin (reduced form 4:2)  (cytosol)

52. 3-methyl-2-oxopentanoate dehydrogenase (ferredoxin) (VOR3b)
   (S)-3-Methyl-2-oxopentanoate + CoA + Ferredoxin (oxidized form 4:2) <-> CO2 + H+ + 2-Methylbutanoyl-CoA + Ferredoxin (reduced form 4:2)  (cytosol)

53. 3-oxoacid CoA-transferase (Succinyl-CoA: 3-methylbutanoate) (OCOAT2r)
   Succinyl-CoA + 3-Methylbutanoic acid <-> Succinate + Isovaleryl-CoA  (cytosol)
   Genes: WP_088007362.1

54. Phosphate acetyltransferase (PTA2), EC 2.3.1.8
   Phosphate + Propanoyl-CoA -> CoA + Propanoyl phosphate  (cytosol)
   Genes: WP_088007656.1

55. Methylmalonyl-CoA epimerase (MME), EC 5.1.99.1
   (R)-Methylmalonyl-CoA <-> (S)-Methylmalonyl-CoA  (cytosol)
   Genes: WP_088006398.1

56. Methylmalonyl-CoA mutase (MMM2), EC 5.4.99.2
   Succinyl-CoA -> (R)-Methylmalonyl-CoA  (cytosol)
   Genes: WP_088006393.1 or WP_088007293.1 or (WP_088006392.1 and WP_088006393.1)

57. 2-oxopent-4-enoate hydratase (OP4ENH), EC 4.2.1.80
   H2O + 2-Oxopent-4-enoate -> 4-Hydroxy-2-oxopentanoate  (cytosol)
   Genes: WP_088007158.1

58. Phenylacetate-CoA ligase (PACCOAL), EC 6.2.1.30
   ATP + CoA + Phenylacetic acid -> AMP + Phenylacetyl-CoA + Diphosphate  (cytosol)
   Genes: WP_088007037.1

59. Ring 1,2-phenylacetyl-CoA epoxidase (NADPH) (PACCOAE)
   H+ + NADPH + O2 + Phenylacetyl-CoA -> H2O + NADP+ + Ring 1,2-epoxyphenylacetyl-CoA  (cytosol)

60. Ring 1,2-epoxyphenylacetyl-CoA isomerase (oxepin-CoA forming) (REPHACCOAI)
   Ring 1,2-epoxyphenylacetyl-CoA <-> 2-oxepin-2(3H)-ylideneacetyl-CoA  (cytosol)
   Genes: WP_088006048.1

61. Oxepin-CoA hydrolase/ 3-oxo-5,6-dehydrosuberyl-CoA semialdehyde dehydrogenase (NADP+) (OXCOAHDH)
   2-oxepin-2(3H)-ylideneacetyl-CoA + 2 H2O + NADP+ -> 3-oxo-5,6-dehydrosuberyl-CoA + 2 H+ + NADPH  (cytosol)

62. 3-oxo-5,6-dehydrosuberyl-CoA thiolase (OXDHCOAT), EC 2.3.1.223
   3-oxo-5,6-dehydrosuberyl-CoA + CoA -> 2,3-dehydroadipyl-CoA + Acetyl-CoA  (cytosol)
   Genes: WP_088006048.1 and WP_088006053.1

63. 2,3-dehydroadipyl-CoA hydratase (DHACOAH), EC 4.2.1.17
   2,3-dehydroadipyl-CoA + H2O <-> (3S)-3-Hydroxyadipyl-CoA  (cytosol)

64. 3-hydroxyadipyl-CoA dehydrogenase (NAD+) (HADPCOADH3), EC 1.1.1.35
   (3S)-3-Hydroxyadipyl-CoA + NAD+ <-> H+ + NADH + 3-Oxoadipyl-CoA  (cytosol)

65. Acetyl-CoA:acetoacetyl-CoA transferase (ACACCT), EC 2.8.3.8
   Acetoacetate + Acetyl-CoA -> Acetoacetyl-CoA + Acetate  (cytosol)
   Genes: WP_088005491.1 and WP_088009380.1

66. Acetyl-CoA:hexanoate-CoA transferase (HXCT), EC 2.8.3.8
   Acetyl-CoA + Hexanoate (n-C6:0) -> Acetate + Hexanoyl-CoA (n-C6:0CoA)  (cytosol)
   Genes: (WP_088005491.1 and WP_088009380.1) or (WP_088009377.1 and WP_088009380.1)

67. Phosphoglycolate phosphatase (PGLYCP), EC 3.1.3.18
   2-Phosphoglycolate + H2O -> Glycolate + Phosphate  (cytosol)
   Genes: WP_088006484.1 or WP_088009056.1

68. Glycolate oxidase (GLYCTO4)
   2-Demethylmenaquinone 8 + Glycolate -> 2-Demethylmenaquinol 8 + Glyoxylate  (cytosol)

69. Phosphoglucomutase (PGMT), EC 5.4.2.5
   D-Glucose 1-phosphate <-> D-Glucose 6-phosphate  (cytosol)
   Genes: WP_088006665.1

70. Phosphomannomutase (PMANM), EC 5.4.2.8
   D-Mannose 1-phosphate <-> D-Mannose 6-phosphate  (cytosol)
   Genes: WP_088007135.1

71. Mannose 6-phosphate phosphatase (MN6PP)
   H2O + D-Mannose 6-phosphate -> D-Mannose + Phosphate  (cytosol)
   Genes: WP_088006527.1

72. Hexokinase (D-mannose:ATP) (HEX4), EC 2.7.1.7
   ATP + D-Mannose -> ADP + H+ + D-Mannose 6-phosphate  (cytosol)

73. Alpha,alpha-trehalase (TREH), EC 3.2.1.28
   H2O + Trehalose -> 2 D-Glucose  (cytosol)

74. UDPglucose 4-epimerase (UDPG4E), EC 5.1.3.2
   UDPglucose <-> UDPgalactose  (cytosol)
   Genes: WP_088006217.1 or WP_088007053.1 or WP_088007057.1 or WP_088007145.1 or WP_088008733.1

75. Uridine hydrolase (URIH), EC 3.2.2.3
   H2O + Uridine -> D-Ribose + Uracil  (cytosol)
   Genes: WP_088007954.1

76. Formyl-CoA Transferase (FORCT), EC 2.8.3.16
   Formyl-CoA + Oxalate <-> Formate + Oxalyl-CoA  (cytosol)
   Genes: WP_088006116.1

77. Oxalyl-CoA decarboxylase (OXCDC), EC 4.1.1.8
   H+ + Oxalyl-CoA -> CO2 + Formyl-CoA  (cytosol)